Organism: [Clostridium] hylemonae DSM 15053. Proteins placed by automatic annotation (unreviewed entries).

Sub-pathway: alpha-ribazole from 5,6-dimethylbenzimidazole
Step 1 of 2: nicotinate-nucleotide--dimethylbenzimidazole phosphoribosyltransferase (EC 2.4.2.21). Genes: cobT (CLOHYLEM_05138, C0BZ99)
  5,6-dimethylbenzimidazole + nicotinate beta-D-ribonucleotide = alpha-ribazole 5'-phosphate + nicotinate + H(+) [RHEA:11196]

Pathway: alpha-ribazole biosynthesis (nucleoside biosynthesis) in [Clostridium] hylemonae DSM 15053.
